A KEGG organism pathway
Organism: Dermacentor silvarum (Eukaryotes > Animals > other Arthropods > Chelicerates)
Projected from a reference pathway through KEGG orthologs, so not all of it need apply to this organism.

Interactions and regulation (reference wiring, genes placed by orthology):
* Key: -> activation, -| inhibition, => induced expression, =| repressed expression, --- binding, -+- dissociation, ..> indirect effect, -/- lost interaction, ... state change.
* 119453617 [FNG] -> N (inhibition)
* N -> 119435216 [DTX]/119446715 [DTX]
* N is linked to Su(H) via Notch intracellular domain
* Su(H) => hry/119446086 [HES1]/119446418 [HES1]; Hey; 119437073 [NRARP]
* Su(H) --- Bx42
* 119464524 [DLL] -> N
* Ser -> N (inhibition)
* Tace -> N
* 119457716 [NUMBL] -| N
* the complex of 119433257 [APH1] group (119433257 [APH1], 119435167 [APH1], 119440399 [APH1], 119454416 [APH1], 119463616 [APH1], 125939606 [APH1]) + 119458060 [PSEN1] group (119458060 [PSEN1], 119462455 [PSEN1], 119462073 [PSEN2], 119462187 [PSEN2]) + pen-2 + Nct -> N
* the complex of nej/Gcn5 + 119449432 [MAML] -> Su(H)
* 119435726 [DVL] -| N
* 119446637 [SPEN] -| Su(H)
* the complex of 119432012 [HDAC1_2] + CtBP -| Su(H)
* hry/119446086 [HES1]/119446418 [HES1] -| Su(H)
* the complex of 119432012 [HDAC1_2] + 119446738 [GRO]/119446739 [GRO] -| Su(H)
* the complex of 119432012 [HDAC1_2] + 119441826 [CIR] -| Su(H)
* 119437073 [NRARP] -| Su(H)
* Atx-1 -| Su(H)

Genes:
* 119464524: delta-like protein 1 [K06051]
* Ser (119458687): protein jagged-2 [K21635]
* 119453617: fringe glycosyltransferase-like [K05948; EC 2.4.1.222]
* N (119436976): neurogenic locus Notch protein isoform X1 [K02599]
* Su(H) (119466572): recombining binding protein suppressor of hairless [K06053]
* 119446086: enhancer of split m7 protein [K06054]
* 119446418: enhancer of split mgamma protein [K06054]
* hry (119446421): transcription factor HES-4-B [K06054]
* Hey (119460579): hairy/enhancer-of-split related with YRPW motif protein isoform X1 [K09091]
* 119437073: notch-regulated ankyrin repeat-containing protein [K26480]
* 119435726: segment polarity protein dishevelled homolog DVL-3 isoform X1 [K02353]
* 119457716: LOW QUALITY PROTEIN: protein numb-like [K06057]
* 119435216: E3 ubiquitin-protein ligase DTX4-like [K06058; EC 2.3.2.27]
* 119446715: probable E3 ubiquitin-protein ligase DTX2 [K06058; EC 2.3.2.27]
* Tace (119460684): ADAM 17-like protease [K06059; EC 3.4.24.86]
* 119458060: presenilin-1 isoform X1 [K04505; EC 3.4.23.-]
* 119462455: presenilin-1 [K04505; EC 3.4.23.-]
* 119462073: presenilin-1 [K04522; EC 3.4.23.-]
* 119462187: presenilin-2 [K04522; EC 3.4.23.-]
* pen-2 (119464403): gamma-secretase subunit PEN-2 [K06170]
* Nct (119455942): nicastrin [K06171]
* 119433257: gamma-secretase subunit Aph-1-like [K06172]
* 119435167: gamma-secretase subunit Aph-1 [K06172]
* 119440399: gamma-secretase subunit Aph-1-like [K06172]
* 119454416: gamma-secretase subunit Aph-1 [K06172]
* 119463616: gamma-secretase subunit APH-1B [K06172]
* 125939606: gamma-secretase subunit Aph-1-like [K06172]
* 119449432: mastermind-like protein 1 [K06061]
* nej (119449543): LOW QUALITY PROTEIN: CREB-binding protein-like [K04498; EC 2.3.1.48]
* Gcn5 (119442914): histone acetyltransferase KAT2A [K06062; EC 2.3.1.48]
* Bx42 (119436599): SNW domain-containing protein 1 [K06063]
* CtBP (119461262): C-terminal-binding protein isoform X2 [K04496; EC 1.1.1.428]
* 119446738: LOW QUALITY PROTEIN: transducin-like enhancer protein 4 [K04497]
* 119446739: transducin-like enhancer protein 4 isoform X1 [K04497]
* 119441826: corepressor interacting with RBPJ 1 [K06066]
* 119446637: LOW QUALITY PROTEIN: msx2-interacting protein [K25100]
* 119432012: histone deacetylase 1 [K06067; EC 3.5.1.98]
* Atx-1 (119433926): ataxin-1-like isoform X1 [K23616]

The pathway described above: Notch signaling pathway - Dermacentor silvarum
KEGG pathway dsv04330
Class: Environmental Information Processing > Signal transduction

The Notch signaling pathway is an evolutionarily conserved, intercellular signaling mechanism essential for proper embryonic development in all metazoan organisms in the Animal kingdom. The Notch proteins (Notch1-Notch4 in vertebrates) are single-pass receptors that are activated by the Delta (or Delta-like) and Jagged/Serrate families of membrane-bound ligands. They are transported to the plasma membrane as cleaved, but otherwise intact polypeptides. Interaction with ligand leads to two additional proteolytic cleavages that liberate the Notch intracellular domain (NICD) from the plasma membrane. The NICD translocates to the nucleus, where it forms a complex with the DNA binding protein CSL, displacing a histone deacetylase (HDAc)-co-repressor (CoR) complex from CSL. Components of an activation complex, such as MAML1 and histone acetyltransferases (HATs), are recruited to the NICD-CSL complex, leading to the transcriptional activation of Notch target genes.
